498199.7 (emmamglass/ProbioticsAndWomensHealth): Drug metabolism - other enzymes
Organism: Dietzia cercidiphylli
10 reactions and 10 genes.
The model file names no subsystems; reactions are grouped by the subsystem or pathway that their identifiers have in BiGG, VMH, KEGG or MetaCyc, so a group may be only a fragment of its pathway.
Identifiers like dpc:A6048_04460 are KEGG genes, often of other species, which seem to stand in for this genome's matching genes.

1. 5'-deoxy-5-fluorouridine:phosphate deoxy-alpha-D-ribosyltransferase, EC 2.4.2.4
   5-FU + 5-Deoxyribose-1-phosphate -> Doxifluridine + Phosphate  (cytosol)
   Genes: dpc:A6048_04460

2. 5'-deoxy-5-fluorocytidine aminohydrolase, EC 3.5.4.5
   5'-Deoxy-5-fluorocytidine + H2O + H+ <-> Doxifluridine + NH3  (cytosol)
   Genes: dpc:A6048_04455

3. 5-fluorodeoxyuridine:phosphate deoxy-alpha-D-ribosyltransferase, EC 2.4.2.4
   deoxyribose-1-phosphate + 5-FU -> Floxuridine + Phosphate  (cytosol)
   Genes: dpc:A6048_04460

4. 6-Methylthiopurine 5'-Monophosphate Ribonucleotide:Diphosphate Phospho-D-Ribosyltransferase, EC 2.4.2.8
   6-Methylmercaptopurine + PRPP <-> 6-Methylthioinosine-5'-monophosphate + PPi + H+  (cytosol)
   Genes: diz:CT688_02740

5. 6-Thioinosine 5'-Monophosphate:Diphosphate Phospho-D-Ribosyltransferase, EC 2.4.2.8
   Mercaptopurine + PRPP <-> 6-Thioinosine 5'-monophosphate + PPi + H+  (cytosol)
   Genes: diz:CT688_02740

6. 6-thioinosine 5'-monophosphate:NAD+ oxidoreductase, EC 1.1.1.205
   6-Thioinosine 5'-monophosphate + H2O + NAD <-> 6-Thioxanthine 5'-monophosphate + NADH + H+  (cytosol)
   Genes: dpc:A6048_04195 or cau:Caur_0616 or dpc:A6048_04190 or mig:Metig_1011

7. 6-Thioxanthine 5'-Monophosphate:L-Glutamine Amido-Ligase (Amp-Forming), EC 6.3.5.2
   H2O + ATP + L-Glutamine + 6-Thioxanthine 5'-monophosphate <-> 6-Thioguanosine monophosphate + PPi + AMP + L-Glutamate + 3 H+  (cytosol)
   Genes: dpc:A6048_04210

8. 6-Thioguanosine Monophosphate:Diphosphate Phospho-D-Ribosyltransferase, EC 2.4.2.8
   Thioguanine + PRPP <-> PPi + H+ + 6-Thioguanosine monophosphate  (cytosol)
   Genes: diz:CT688_02740

9. ATP:5-fluorouridine 5'-phosphotransferase, EC 2.7.1.48
   5-Fluorouridine + ATP <-> 5-Fluorouridine monophosphate + ADP + H+  (cytosol)
   Genes: djj:COP05_03410

10. alpha-fluoro-beta-ureidopropionic acid amidohydrolase, EC 3.5.1.6
   2-Fluoro-3-ureidopropionic acid + H2O + 2 H+ -> alpha-Fluoro-beta-alanine + CO2 + NH3  (cytosol)
   Genes: diz:CT688_10980